Galactose metabolism in Enterococcus faecalis ERR2221315
Subsystem of AGORA2 Enterococcus faecalis ERR2221315, a genome-scale metabolic model of Enterococcus faecalis ERR2221315, version 2.01. It holds 10 reactions and 17 genes.

1. 6-phospho-beta-galactosidase (6PGALSZ), EC 3.2.1.85
   H2O + Lactose 6-phosphate <=> 6-Phospho-D-galactose + D-glucose  (cytosol)

2. 6-phospho-beta-galactosidase (6PGALSZ2i), EC 3.2.1.85
   H2O + Lactose 6-phosphate <=> 6-Phospho-D-galactose + beta D-glucose  (cytosol)
   Genes: ERR2221315.contigs.RAST.CDS.58
   MetaNetX MNXR59466

3. galactose-6-phosphate isomerase (GAL6PI), EC 5.3.1.26
   6-Phospho-D-galactose <=> D-Tagatose 6-phosphate  (cytosol)
   Genes: ERR2221315.contigs.RAST.CDS.64 or ERR2221315.contigs.RAST.CDS.63
   MetaNetX MNXR55526

4. b-galactosidase (LACZ), EC 3.2.1.23
   H2O + Lactose => D-Galactose + D-glucose  (cytosol)
   Genes: ERR2221315.contigs.RAST.CDS.624
   MetaNetX MNXR93705

5. Galactokinase (GALK), EC 2.7.1.6
   ATP + D-Galactose => ADP + D-galactopyranose 1-phosphate + H+  (cytosol)
   Genes: ERR2221315.contigs.RAST.CDS.20
   MetaNetX MNXR32659

6. Galactose-1-Phosphate Uridylyltransferase (GALT), EC 2.7.7.10, 2.7.7.64
   D-galactopyranose 1-phosphate + H+ + UTP <=> Diphosphate + UDP-D-galactose(2-)  (cytosol)
   Genes: ERR2221315.contigs.RAST.CDS.1767 or ERR2221315.contigs.RAST.CDS.322
   Rhea 14212; KEGG R00502; MetaNetX MNXR100014

7. UDPglucose 4-Epimerase (UDPG4E), EC 5.1.3.2
   UDPglucose <=> UDP-D-galactose(2-)  (cytosol)
   Genes: ERR2221315.contigs.RAST.CDS.1766 or ERR2221315.contigs.RAST.CDS.19 or ERR2221315.contigs.RAST.CDS.321 or ERR2221315.contigs.RAST.CDS.258 or ERR2221315.contigs.RAST.CDS.756 or ERR2221315.contigs.RAST.CDS.2595
   KEGG R00291; MetaNetX MNXR105057

8. UDPglucose-Hexose-1-Phosphate Uridylyltransferase (UGLT), EC 2.7.7.12
   D-galactopyranose 1-phosphate + UDPglucose <=> D-Glucose 1-phosphate + UDP-D-galactose(2-)  (cytosol)
   KEGG R00955; MetaNetX MNXR105090

9. UTP-Glucose-1-Phosphate Uridylyltransferase (GALU), EC 2.7.7.9
   D-Glucose 1-phosphate + H+ + UTP <=> Diphosphate + UDPglucose  (cytosol)
   Genes: ERR2221315.contigs.RAST.CDS.680
   MetaNetX MNXR69105

10. Tagatose-bisphosphate aldolase (TGBPA), EC 4.1.2.40
   D-Tagatose 1,6-biphosphate <=> Dihydroxyacetone phosphate + Glyceraldehyde 3-phosphate  (cytosol)
   Genes: ERR2221315.contigs.RAST.CDS.1592 or ERR2221315.contigs.RAST.CDS.622 or ERR2221315.contigs.RAST.CDS.61
   MetaNetX MNXR51075

Genes: ERR2221315.contigs.RAST.CDS.58, ERR2221315.contigs.RAST.CDS.64, ERR2221315.contigs.RAST.CDS.63, ERR2221315.contigs.RAST.CDS.20, ERR2221315.contigs.RAST.CDS.1767, ERR2221315.contigs.RAST.CDS.322, ERR2221315.contigs.RAST.CDS.680, ERR2221315.contigs.RAST.CDS.624, ERR2221315.contigs.RAST.CDS.1592, ERR2221315.contigs.RAST.CDS.622, ERR2221315.contigs.RAST.CDS.61, ERR2221315.contigs.RAST.CDS.1766, ERR2221315.contigs.RAST.CDS.19, ERR2221315.contigs.RAST.CDS.321, ERR2221315.contigs.RAST.CDS.258, ERR2221315.contigs.RAST.CDS.756, ERR2221315.contigs.RAST.CDS.2595